One CAZy family.
Activities in Family: Inverting undecaprenyl-diphospho-oligosaccharyl transferase (O-antigen polymerase) (EC 2.4.99.-);
Mechanism: Inverting (inferred) e

Characterized enzymes:
undecaprenyl-diphospho-oligosaccharyl transferase (O-antigen polymerase;WzY), EC 2.4.99.- - Streptococcus pneumoniae 32A; 2813/41; GenBank CAI34124.1; UniProt Q4JZR9
undecaprenyl-diphospho-oligosaccharyl transferase (O-antigen polymerase;WzY), EC 2.4.99.- - Streptococcus pneumoniae 32F; nr. 34375; GenBank CAI34150.1; UniProt Q4JZR9
undecaprenyl-diphospho-oligosaccharyl transferase (O-antigen polymerase;WzY), EC 2.4.99.- - Streptococcus pneumoniae 656/63; GenBank CAI34680.1; UniProt Q4JYG7

Together, these records describe GlycosylTransferase family GT128.